Organism: Methylobacterium radiodurans. Proteins placed by automatic annotation (unreviewed entries).

Member: 6-carboxytetrahydropterin synthase (EC 4.1.2.50). Genes: queD (DK427_12130, A0A2U8VRQ3)
  7,8-dihydroneopterin 3'-triphosphate + H2O = 6-carboxy-5,6,7,8-tetrahydropterin + triphosphate + acetaldehyde + 2 H(+) [RHEA:27966]
Member: 7-carboxy-7-deazaguanine synthase (EC 4.3.99.3). Genes: queE (DK427_06800, A0A2U8VPD6)
  6-carboxy-5,6,7,8-tetrahydropterin + H(+) = 7-carboxy-7-carbaguanine + NH4(+) [RHEA:27974]
Member: 7-cyano-7-deazaguanine synthase (EC 6.3.4.20). Genes: queC (DK427_12125, A0A2U8W0G7)
  7-carboxy-7-carbaguanine + NH4(+) + 2 ATP = 7-cyano-7-carbaguanine + 2 AMP + 2 diphosphate + 2 H(+) [RHEA:27982]

Pathway: 7-cyano-7-deazaguanine biosynthesis (purine metabolism) in Methylobacterium radiodurans.
